GDP-L-fucose biosynthesis via de novo pathway in Mesorhizobium temperatum

Class: Nucleotide-sugar biosynthesis. Proteins placed by automatic annotation (unreviewed entries).

Sub-pathway: GDP-L-fucose from GDP-alpha-D-mannose
Step 2 of 2: GDP-L-fucose synthase (EC 1.1.1.271). Genes: fcl (CIT26_11330, A0A271LR01)
  GDP-beta-L-fucose + NADP(+) = GDP-4-dehydro-alpha-D-rhamnose + NADPH + H(+) [RHEA:18885]
